Organism: Solirubrobacter pauli. Proteins placed by automatic annotation (unreviewed entries).

Sub-pathway: isopentenyl diphosphate from 1-deoxy-D-xylulose 5-phosphate
Step 1 of 6: 1-deoxy-D-xylulose-5-phosphate reductoisomerase (EC 1.1.1.267). Genes: dxr (C8N24_5676, A0A660L0Y2)
  2-C-methyl-D-erythritol 4-phosphate + NADP(+) = 1-deoxy-D-xylulose 5-phosphate + NADPH + H(+) [RHEA:13717]
Step 3 of 6: 4-(cytidine 5'-diphospho)-2-C-methyl-D-erythritol kinase (EC 2.7.1.148). Genes: ispE (C8N24_1532, A0A660LFK8)
  4-CDP-2-C-methyl-D-erythritol + ATP = 4-CDP-2-C-methyl-D-erythritol 2-phosphate + ADP + H(+) [RHEA:18437]
Step 4 of 6: 2-C-methyl-D-erythritol 2,4-cyclodiphosphate synthase (EC 4.6.1.12). Genes: ispF (C8N24_3655, A0A660LFC1)
  4-CDP-2-C-methyl-D-erythritol 2-phosphate = 2-C-methyl-D-erythritol 2,4-cyclic diphosphate + CMP [RHEA:23864]
Step 5 of 6: (E)-4-hydroxy-3-methylbut-2-enyl-diphosphate synthase (flavodoxin) (EC 1.17.7.3). Genes: ispG (C8N24_5670, A0A660L2U3)
  (2E)-4-hydroxy-3-methylbut-2-enyl diphosphate + oxidized [flavodoxin] + H2O + 2 H(+) = 2-C-methyl-D-erythritol 2,4-cyclic diphosphate + reduced [flavodoxin] [RHEA:43604]
Step 6 of 6: 4-hydroxy-3-methylbut-2-enyl diphosphate reductase (EC 1.17.7.4). Genes: ispH (C8N24_3875, A0A660LH13)
  isopentenyl diphosphate + 2 oxidized [2Fe-2S]-[ferredoxin] + H2O = (2E)-4-hydroxy-3-methylbut-2-enyl diphosphate + 2 reduced [2Fe-2S]-[ferredoxin] + 2 H(+) [RHEA:24488]
  dimethylallyl diphosphate + 2 oxidized [2Fe-2S]-[ferredoxin] + H2O = (2E)-4-hydroxy-3-methylbut-2-enyl diphosphate + 2 reduced [2Fe-2S]-[ferredoxin] + 2 H(+) [RHEA:24825]

Pathway: isopentenyl diphosphate biosynthesis via DXP pathway (isoprenoid biosynthesis) in Solirubrobacter pauli.
